Carbon fixation pathways in prokaryotes - Thiospirochaeta perfilievii
KEGG pathway sper00720
Organism: Thiospirochaeta perfilievii (Prokaryotes > Bacteria > Spirochaetota > Thiospirochaeta)
Genes are placed on KEGG's reference pathway by orthology. The organism may not use every step.
Class: Metabolism > Energy metabolism

[Phosphate acetyltransferase-acetate kinase pathway, acetyl-CoA => acetate (module M00579, complete in this genome)]
1. Acetyl-CoA <=> Acetyl phosphate. Acetyl-CoA + Orthophosphate <=> CoA + Acetyl phosphate (R00230, EC 2.3.1.8). Catalysed by phosphate acetyltransferase: pta (EW093_13715).
2. Acetyl phosphate <=> Acetate. ATP + Acetate <=> ADP + Acetyl phosphate (R00315, EC 2.7.2.1). Catalysed by acetate kinase: EW093_12895.

[Further reactions]
* Fumarate <=> (S)-Malate. (S)-Malate <=> Fumarate + H2O (R01082, EC 4.2.1.2). Catalysed by fumarate hydratase subunit beta: EW093_05150.
* Acetyl-CoA => Pyruvate. 2 Reduced ferredoxin + Acetyl-CoA + CO2 + 2 H+ <=> 2 Oxidized ferredoxin + Pyruvate + CoA (R01196, EC 1.2.7.1, 1.2.7.11). Catalysed by 2-oxoglutarate/2-oxoacid ferredoxin oxidoreductase subunit alpha: vorB (EW093_14365); 2-oxoglutarate/2-oxoacid ferredoxin oxidoreductase subunit beta: EW093_14370; pyruvate-ferredoxin/flavodoxin oxidoreductase: nifJ (EW093_05770).
* Acetyl-CoA => Pyruvate. Pyruvate + CoA + Oxidized flavodoxin <=> Acetyl-CoA + CO2 + Reduced flavodoxin (R10866, EC 1.2.8.1). Catalysed by pyruvate-ferredoxin/flavodoxin oxidoreductase: nifJ.
* Pyruvate => Phosphoenolpyruvate. ATP + Pyruvate + Orthophosphate <=> AMP + Phosphoenolpyruvate + Diphosphate (R00206, EC 2.7.9.1). Catalysed by pyruvate, orthophosphate dikinase: EW093_03625.
* Pyruvate => Oxaloacetate. ATP + Pyruvate + HCO3- <=> ADP + Orthophosphate + Oxaloacetate (R00344, EC 6.4.1.1). Catalysed by pyruvate carboxylase subunit B: EW093_03305, EW093_07115.
* Succinyl-CoA => 2-Oxoglutarate. 2 Reduced ferredoxin + Succinyl-CoA + CO2 + 2 H+ <=> 2 Oxidized ferredoxin + 2-Oxoglutarate + CoA (R01197, EC 1.2.7.11, 1.2.7.3). Catalysed by 2-oxoglutarate/2-oxoacid ferredoxin oxidoreductase subunit alpha: vorB; 2-oxoglutarate/2-oxoacid ferredoxin oxidoreductase subunit beta: EW093_14370; 2-oxoglutarate ferredoxin oxidoreductase subunit delta: EW093_14360; 2-oxoglutarate ferredoxin oxidoreductase subunit gamma: EW093_14375.
* 2-Oxoglutarate => Isocitrate. Isocitrate + NADP+ <=> 2-Oxoglutarate + CO2 + NADPH + H+ (R00267, EC 1.1.1.42). Catalysed by isocitrate dehydrogenase: EW093_04240.
* Isocitrate => cis-Aconitate. Isocitrate <=> cis-Aconitate + H2O (R01900, EC 4.2.1.3). Catalysed by aconitate hydratase A / 2-methylisocitrate dehydratase: EW093_07075.
* cis-Aconitate => Citrate. Citrate <=> cis-Aconitate + H2O (R01325, EC 4.2.1.3). Catalysed by aconitate hydratase A / 2-methylisocitrate dehydratase: EW093_07075.
* Formate + Tetrahydrofolate => 10-Formyltetrahydrofolate. Tetrahydrofolate + Formate + ATP <=> ADP + Orthophosphate + 10-Formyltetrahydrofolate (R00943, EC 6.3.4.3). Catalysed by formate--tetrahydrofolate ligase: EW093_04665.
* Acetate => Acetyl-CoA. ATP + Acetate + CoA <=> AMP + Diphosphate + Acetyl-CoA (R00235, EC 6.2.1.1). Catalysed by acetyl-CoA synthetase: EW093_06350.

[Modules complete in this genome]
* Phosphate acetyltransferase-acetate kinase pathway, acetyl-CoA => acetate (M00579)
